Path2Models BMID000000141455: genome-scale metabolic model of Apis mellifera
Generated automatically from KEGG and MetaCyc with the SuBliMinaL Toolbox for the Path2Models project (PMID 24180668). The file also holds 1247 placeholder transport steps without genes, one for each metabolite, which are not listed.

The model has 1209 reactions, 2436 metabolites and 728 genes. Metabolites by compartment: intracellular 1202, extracellular 1201, biomass 33.
The model assigns no subsystems; reactions are grouped by the KEGG pathway of their KEGG reaction, so a group may be only a fragment of its pathway. Arrows are two-way because the pipeline did not curate directions.

Subsystems (reactions, genes):
- Purine metabolism: 87, 105
- Pyrimidine metabolism: 73, 73
- Fatty acid biosynthesis: 45, 16
- Arginine and proline metabolism: 44, 30
- Glycerophospholipid metabolism: 39, 47
- Glycolysis / Gluconeogenesis: 38, 35
- Inositol phosphate metabolism: 35, 38
- Valine, leucine and isoleucine degradation: 35, 30
- Amino sugar and nucleotide sugar metabolism: 34, 36
- Drug metabolism - cytochrome P450: 34, 11
- Pyruvate metabolism: 33, 35
- Fatty acid degradation: 33, 26
- Metabolism of xenobiotics by cytochrome P450: 31, 11
- Glycine, serine and threonine metabolism: 30, 21
- Fatty acid elongation: 30, 20
- N-Glycan biosynthesis: 29, 32
- Alanine, aspartate and glutamate metabolism: 28, 20
- Cysteine and methionine metabolism: 28, 21
- Citrate cycle (TCA cycle): 26, 28
- One carbon pool by folate: 24, 11
- Carbon fixation pathways in prokaryotes: 23, 38
- Glutathione metabolism: 23, 28
- Tryptophan metabolism: 23, 19
- Aminoacyl-tRNA biosynthesis: 23, 34
- Sphingolipid metabolism: 23, 20
- Porphyrin and chlorophyll metabolism: 21, 21
- Methane metabolism: 20, 30
- Pentose phosphate pathway: 20, 18
- Starch and sucrose metabolism: 20, 20
- Tyrosine metabolism: 20, 12
- Fructose and mannose metabolism: 19, 17
- Lysine degradation: 19, 31
- Propanoate metabolism: 18, 14
- Ubiquinone and other terpenoid-quinone biosynthesis: 18, 9
- Folate biosynthesis: 18, 9
- Carbon fixation in photosynthetic organisms: 17, 20
- Glyoxylate and dicarboxylate metabolism: 17, 20
- Reactions with no subsystem: 17, 26
- beta-Alanine metabolism: 17, 17
- Various types of N-glycan biosynthesis: 17, 22
- Galactose metabolism: 16, 14
- Terpenoid backbone biosynthesis: 16, 17
- Pantothenate and CoA biosynthesis: 15, 10
- Glycerolipid metabolism: 15, 27
- Drug metabolism - other enzymes: 15, 19
- Butanoate metabolism: 14, 23
- Biosynthesis of unsaturated fatty acids: 14, 15
- Glycosaminoglycan degradation: 14, 13
- Ether lipid metabolism: 14, 16
- Glycosphingolipid biosynthesis - lacto and neolacto series: 14, 3
- Insect hormone biosynthesis: 14, 9
- Nicotinate and nicotinamide metabolism: 13, 9
- Pentose and glucuronate interconversions: 12, 13
- Vitamin B6 metabolism: 12, 4
- Phenylalanine metabolism: 10, 11
- Retinol metabolism: 10, 10
- Phenylalanine, tyrosine and tryptophan biosynthesis: 8, 3
- Other types of O-glycan biosynthesis: 8, 10
- Selenocompound metabolism: 8, 9
- Glycosylphosphatidylinositol(GPI)-anchor biosynthesis: 8, 11
- Primary bile acid biosynthesis: 8, 3
- Taurine and hypotaurine metabolism: 7, 9
- Valine, leucine and isoleucine biosynthesis: 7, 2
- Lysine biosynthesis: 7, 5
- Ascorbate and aldarate metabolism: 6, 9
- Isoquinoline alkaloid biosynthesis: 6, 6
- Sulfur metabolism: 6, 5
- Glycosaminoglycan biosynthesis - heparan sulfate / heparin: 6, 5
- Thiamine metabolism: 6, 3
- Caffeine metabolism: 5, 1
- Nitrogen metabolism: 5, 4
- Cyanoamino acid metabolism: 5, 5
- Histidine metabolism: 5, 9
- Glycosaminoglycan biosynthesis - chondroitin sulfate / dermatan sulfate: 5, 5
- Arachidonic acid metabolism: 5, 12
- alpha-Linolenic acid metabolism: 5, 8
- Lipoic acid metabolism: 5, 3
- Chloroalkane and chloroalkene degradation: 5, 3
- Synthesis and degradation of ketone bodies: 4, 4
- D-Glutamine and D-glutamate metabolism: 4, 4
- Glycosphingolipid biosynthesis - ganglio series: 4, 4
- Riboflavin metabolism: 4, 5
- Biotin metabolism: 4, 2
- Glucosinolate biosynthesis: 3, 1
- Streptomycin biosynthesis: 3, 6
- Linoleic acid metabolism: 3, 8
- Glycosphingolipid biosynthesis - globo series: 3, 5
- Phenylpropanoid biosynthesis: 3, 2
- Benzoate degradation: 2, 3
- Steroid biosynthesis: 2, 2
- Betalain biosynthesis: 2, 3
- Styrene degradation: 2, 2
- Tropane, piperidine and pyridine alkaloid biosynthesis: 2, 2
- Mucin type O-Glycan biosynthesis: 2, 8
- Phosphonate and phosphinate metabolism: 2, 3
- Aminobenzoate degradation: 1, 2
- Novobiocin biosynthesis: 1, 2
- Indole alkaloid biosynthesis: 1, 2
- Tetracycline biosynthesis: 1, 1
- Aflatoxin biosynthesis: 1, 1
- Zeatin biosynthesis: 1, 1
- Caprolactam degradation: 1, 2
- Steroid hormone biosynthesis: 1, 2

Biomass reaction BIOMASS_REACTION: glycine + L-tyrosine zwitterion + L-aspartate(1-) + L-lysinium(1+) + L-threonine zwitterion + L-isoleucine zwitterion + L-leucine zwitterion + L-valine zwitterion + L-argininium(1+) + L-asparagine zwitterion + glutamate(1-) + L-glutamine zwitterion + L-proline + L-histidine zwitterion + L-alanine zwitterion + L-serine + L-cysteine zwitterion + L-methionine zwitterion + L-phenylalanine + L-tryptophan zwitterion + AMP + GMP(3-) + CMP + UMP(2-) + dAMP + dGMP(2-) + dCMP(2-) + dTMP + glycogen + ATP => ADP + phosphate + biomass